RNA processing > ribonuclease activities > RNA-dependent RNase P complex > component RPP38/POP3
Brachypodium distachyon, MapMan bin assignment (PLAZA 5.0)

Identifier: 16.6.3.3
Parent bin: RNA processing > ribonuclease activities > RNA-dependent RNase P complex

Genes assigned to this bin (1):
- LOC100824571 (uncharacterized LOC100824571)
